A KEGG organism pathway
Organism: Salinispora arenicola (Prokaryotes > Bacteria > Actinomycetota > Salinispora)
Derived from the reference map by orthology, which does not show that the pathway is active here.

Reactions
- Cephalosporin C => Deacetylcephalosporin C. Cephalosporin C + H2O <=> Deacetylcephalosporin C + Acetate (R03062, EC 3.1.1.41). Catalysed by cephalosporin-C deacetylase: Sare_3004.
- Penicillin => 6-Aminopenicillanate. Penicillin + H2O <=> Carboxylate + 6-Aminopenicillanate (R02170, EC 3.5.1.11). Catalysed by penicillin G amidase: Sare_2745, Sare_4884.
- Penicillin => Penicilloic acid. Penicillin + H2O <=> Penicilloic acid (R06363, EC 3.5.2.6). Catalysed by beta-lactamase class A: Sare_1418, Sare_1419.

Compounds on the reference map, across all species
L-Cysteine; L-Valine; Penicillin; Cephalosporin C; L-2-Aminoadipate; 6-Aminopenicillanate; Deacetylcephalosporin C; (7R)-7-(5-Carboxy-5-oxopentanoyl)aminocephalosporinate; delta-(L-2-Aminoadipyl)-L-cysteinyl-D-valine; Isopenicillin N; Penicillin N; Deacetoxycephalosporin C; Cephamycin C; Penicilloic acid; O-Carbamoyl-deacetylcephalosporin C; 7a-Hydroxy-O-carbamoyl-deacetylcephalosporin C; 7-Aminocephalosporanic acid; (7R)-7-(4-Carboxybutanamido)cephalosporanate

The pathway described above: Penicillin and cephalosporin biosynthesis - Salinispora arenicola
KEGG pathway saq00311
Class: Metabolism > Biosynthesis of other secondary metabolites

Penicillins (Penams) and cephalosporins (cephems) are beta-lactam antibiotics containing 6-aminopenicillanate (6-APA) and 7-aminocephalosporanate (7-ACA) nuclei, respectively. 6-APA and 7-ACA are key intermediates for a variety of semisynthetic penicillin and cephalosporin derivatives. Penicillins are produced only by fungi, while cephalosporins (including cephamycins) are produced by fungi and bacteria. Both antibiotics are synthesized from L-2-aminoadipate, L-cysteine and L-valine through a common pathway. It starts with the condensation of these three amino acids by the non-ribosomal peptide synthetase to form the tripeptide delta-(L-2-aminoadipyl)-L-cysteinyl-D-valine (ACV). The linear ACV tripeptide is then converted to bicyclic isopenicillin N by isopenicillin N synthase, in which the beta-lactam ring is formed. Isopenicillin N is the branch point of penicillin and cephalosporin pathways.

Related pathways
- Lysine degradation
